# Protein biosynthesis > aminoacyl-tRNA synthetase activities > glycine-tRNA ligase

Organism: Oryza sativa ssp. indica
Source: MapMan bin assignment (PLAZA 5.0)

Genes assigned to this bin (3):
- OsR498G0408467900.01
- OsR498G0611472900.01
- OsR498G0816541900.01

Identifier: 17.2.9
Parent bin: Protein biosynthesis > aminoacyl-tRNA synthetase activities
